allopregnanolone biosynthesis in Minicystis rosea
Subsystem of Minicystis-rosea (paromita98/RECONSTRUCTION-OF-GENOME-SCALE-METABOLIC-MODEL), a genome-scale metabolic model of Minicystis rosea. It holds 13 reactions.

1. 5alpha-pregnane-3,20-dione:NADP+ 5-oxidoreductase, EC 1.3.1.22, 1.3.1.4, 1.3.1.30
   H+ + NADPH + Progesterone -> NADP + 5alpha-Pregnane-3,20-dione  (cytosol)

2. 3alpha-hydroxy-5alpha-pregnan-20-one:NADP+ 3-oxidoreductase(A-specific), EC 1.1.1.213
   H+ + NADPH + 5alpha-Pregnane-3,20-dione <-> NADP + 3-alpha-OH DHP  (cytosol)

3. Androsterone:NAD+ oxidoreductase, EC 1.1.1.213
   NAD + Androsterone <-> H+ + NADH + Androstanedione  (cytosol)

4. Androsterone:NADP+ oxidoreductase, EC 1.1.1.213
   NADP + Androsterone <-> H+ + NADPH + Androstanedione  (cytosol)

5. 5alpha-cholestan-3-one:NADP+ delta4-oxidoreductase, EC 1.3.1.22, 1.3.1.4, 1.3.1.30
   H+ + NADPH + Cholestenone -> NADP + 5alpha-Cholestan-3-one  (cytosol)

6. 4,5alpha-dihydrocortisone:NADP+ delta4-oxidoreductase, EC 1.3.1.22, 1.3.1.4, 1.3.1.30
   H+ + NADPH + Cortisone -> NADP + 4,5alpha-Dihydrocortisone  (cytosol)

7. 3alpha,7alpha-Dihydroxy-5beta-cholestane:NAD+ oxidoreductase (B-specific), EC 1.1.1.213
   NAD + 5beta-Cholestane-3alpha,7alpha-diol <-> H+ + NADH + 7alpha-Hydroxy-5beta-cholestan-3-one  (cytosol)

8. 3alpha,7alpha-Dihydroxy-5beta-cholestane:NADP+ oxidoreductase (B-specific), EC 1.1.1.213
   NADP + 5beta-Cholestane-3alpha,7alpha-diol <-> H+ + NADPH + 7alpha-Hydroxy-5beta-cholestan-3-one  (cytosol)

9. 3alpha,7alpha,12alpha-Trihydroxy-5beta-cholestane:NAD+ oxidoreductase (B-specific), EC 1.1.1.213
   NAD + 3alpha,7alpha,12alpha-Trihydroxycoprostane <-> H+ + NADH + 7alpha,12alpha-Dihydroxy-5beta-cholestan-3-one  (cytosol)

10. 3alpha,7alpha,12alpha-Trihydroxy-5beta-cholestane:NADP+ oxidoreductase (B-specific), EC 1.1.1.213
   NADP + 3alpha,7alpha,12alpha-Trihydroxycoprostane <-> H+ + NADPH + 7alpha,12alpha-Dihydroxy-5beta-cholestan-3-one  (cytosol)

11. 5alpha-Dihydrodeoxycorticosterone:NADP+ 5-oxidoreductase, EC 1.3.1.22, 1.3.1.4, 1.3.1.30
   H+ + NADPH + DOC -> NADP + Allopregnane-21-ol-3,20-dione  (cytosol)

12. 3alpha,21-dihydroxy-5alpha-pregnan-20-one:NADP+ 3-oxidoreductase(A-specific), EC 1.1.1.213
   H+ + NADPH + Allopregnane-21-ol-3,20-dione <-> NADP + 5-alpha-THDOC  (cytosol)

13. 5alpha-pregnane-3alpha,20alpha-diol:NADP+ oxidoreductase(A-specific), EC 1.1.1.213
   H+ + NADPH + Allopregnan-20alpha-ol-3-one <-> NADP + Allopregnane-3alpha,20alpha-diol  (cytosol)